Apoptosis - multiple species - Pipistrellus kuhlii (Kuhl's pipistrelle)
KEGG pathway pkl04215
Organism: Pipistrellus kuhlii (Kuhl's pipistrelle) (Eukaryotes > Animals > Mammals > Chiroptera)
The steps and any description are KEGG's general ones. This genome's genes are matched to them by orthology.
Class: Cellular Processes > Cell growth and death

Apoptosis is an evolutionarily conserved process used by multicellular organisms to developmentally regulate cell number or to eliminate cells that are potentially detrimental to the organism. The major players are caspases, caspase inhibitors, members of the Bcl-2 family of pro- and anti-apoptotic proteins and adaptors of the Ced-4/APAF-1 type. Mammals, by comparison with Caenorhabditis and Drosophila, exhibit highly complex extrinsic and intrinsic pathways for apoptosis induction. However, recent analyses of whole genome sequences from cnidarians (e.g. Hydra) suggest that the caspase and Bcl-2 families were already highly complex in cnidarians and that Caenorhabditis and Drosophila lost many of the genes involved in apoptosis.

## Interactions and regulation (reference wiring, genes placed by orthology)
TNFRSF1A activates FADD.
FADD activates CASP8.
CASP8 activates CASP7.
BID group (BID, BCL2L11, PMAIP1, BBC3) inhibits BCL2/BCL2L1.
BCL2/BCL2L1 inhibits BAX and BAK1.
DIABLO/118709520 [DIABLO] inhibits BIRC2 group (BIRC2, XIAP, BIRC5, 118713057 [BIRC5]).
BIRC2 group inhibits CASP9, CASP7 and CASP3.
CASP9 activates CASP7 and CASP3.
HTRA2/118726900 [HTRA2] inhibits BIRC2 group.
SEPTIN4 inhibits BIRC2 group.
118717745 [CYC]/118727795 [CYC] activates APAF1.
APAF1 activates CASP9.
MAPK9/MAPK10/MAPK8 indirectly activates APAF1.
NGFR activates FADD.
BCL2L1 inhibits BAK1.

## Genes
APAF1 (118729137): apoptotic protease-activating factor 1 isoform X1 [K02084]
BAX (118712174): apoptosis regulator BAX isoform X1 [K02159]
BCL2 (118707440): apoptosis regulator Bcl-2 isoform X1 [K02161]
CASP3 (118729116): caspase-3 isoform X1 [K02187; EC 3.4.22.56]
FADD (118713371): FAS-associated death domain protein [K02373]
BOK (118709927): Bcl-2-related ovarian killer protein [K02561]
NGFR (118726508): tumor necrosis factor receptor superfamily member 16 [K02583]
TNFRSF1A (118728672): tumor necrosis factor receptor superfamily member 1A [K03158]
CASP7 (118719495): caspase-7 isoform X1 [K04397; EC 3.4.22.60]
CASP8 (118709494): caspase-8 [K04398; EC 3.4.22.61]
CASP9 (118724633): caspase-9 [K04399; EC 3.4.22.62]
MAPK9 (118725940): mitogen-activated protein kinase 9 isoform X1 [K04440; EC 2.7.11.24]
MAPK10 (118728660): mitogen-activated protein kinase 10 isoform X1 [K04440; EC 2.7.11.24]
MAPK8 (118732117): mitogen-activated protein kinase 8 isoform X1 [K04440; EC 2.7.11.24]
BCL2L1 (118707390): bcl-2-like protein 1 isoform X1 [K04570]
XIAP (118722006): E3 ubiquitin-protein ligase XIAP [K04725; EC 2.3.2.27]
BID (118728790): BH3-interacting domain death agonist isoform X1 [K04726]
118702047: LOW QUALITY PROTEIN: beclin-2-like [K08334]
BECN1 (118726431): beclin-1 isoform X1 [K08334]
BECN2 (118727599): beclin-2 [K08334]
HTRA2 (118717574): serine protease HTRA2, mitochondrial isoform X1 [K08669; EC 3.4.21.108]
118726900: LOW QUALITY PROTEIN: serine protease HTRA2, mitochondrial-like [K08669; EC 3.4.21.108]
BIRC5 (118704572): baculoviral IAP repeat-containing protein 5 [K08731]
118713057: baculoviral IAP repeat-containing protein 5-like [K08731]
118717745: cytochrome c-like [K08738]
118727795: cytochrome c [K08738]
PMAIP1 (118708068): phorbol-12-myristate-13-acetate-induced protein 1 [K10131]
BBC3 (118706786): Bcl-2-binding component 3 [K10132]
118709520: LOW QUALITY PROTEIN: diablo homolog, mitochondrial-like [K10522]
DIABLO (118725339): diablo homolog, mitochondrial isoform X1 [K10522]
BIRC6 (118717126): baculoviral IAP repeat-containing protein 6 isoform X1 [K10586; EC 2.3.2.23]
BAK1 (118705679): bcl-2 homologous antagonist/killer [K14021]
BIRC2 (118712461): baculoviral IAP repeat-containing protein 2 isoform X1 [K16060]
BCL2L11 (118717677): bcl-2-like protein 11 isoform X1 [K16341]
SEPTIN4 (118728029): septin-4 isoform X1 [K16943]
